Organism: Homo sapiens

Predicted complexes listed under this subunit:
1. KIAA1217, [this subunit] [hu.MAP3]

Subunit: TRIB2